GDP-alpha-D-mannose biosynthesis in Micromonospora globispora

Class: Nucleotide-sugar biosynthesis. Proteins placed by automatic annotation (unreviewed entries).

Other members. Genes: DLJ46_00295 (A0A317KJT3)
